Organism: Aethionema arabicum
Source: PlantRegMap
Method: promoter motif matches that lie in conserved elements or pass the FunTFBS conservation filter

Targets with a functional binding site (FunTFBS) (172):
AA102G00023, AA102G00137, AA102G00315, AA1034G00001, AA103G00014, AA104G00005, AA10G00084, AA10G00145, AA10G00171, AA10G00297, AA10G00319, AA118G00057, AA11G00015, AA11G00094, AA123G00027, AA123G00096, AA12G00026, AA12G00050, AA136G00002, AA13G00081, AA15G00034, AA15G00104, AA15G00158, AA15G00312, AA169G00009,
AA16G00081, AA189G00002, AA18G00014, AA19G00112, AA19G00113, AA19G00199, AA19G00200, AA19G00259, AA19G00322, AA19G00471, AA1G00095, AA20G00035, AA211G00003, AA21G00012, AA21G00322, AA21G00407, AA21G00538, AA22G00045, AA22G00072, AA22G00085, AA231G00002, AA23G00014, AA25G00024, AA25G00058, AA25G00100,
AA25G00101, AA26G00072, AA26G00211, AA26G00273, AA26G00442, AA27G00183, AA27G00194, AA289G00001, AA299G00002, AA29G00119, AA29G00154, AA29G00213, AA29G00214, AA29G00237, AA2G00148, AA2G00149, AA30G00007, AA30G00068, AA30G00101, AA30G00191, AA30G00261, AA30G00262, AA31G00008, AA31G00124, AA31G00352,
AA31G00375, AA31G00755, AA32G00128, AA32G00316, AA32G00379, AA32G00405, AA32G00436, AA32G00464, AA32G00505, AA32G00524, AA32G00839, AA32G00841, AA32G01064, AA32G01096, AA32G01198, AA33G00073, AA33G00085, AA33G00311, AA35G00038, AA37G00048, AA37G00052, AA38G00112, AA39G00262, AA39G00374, AA3G00108,
AA3G00133, AA3G00233, AA3G00279, AA40G00236, AA40G00266, AA40G00282, AA42G00036, AA42G00043, AA44G00223, AA44G00253, AA44G00320, AA44G00406, AA44G00547, AA44G00580, AA46G00104, AA46G00105, AA46G00110, AA46G00117, AA4G00019, AA4G00189, AA4G00224, AA4G00256, AA4G00257, AA4G00292, AA50G00063,
AA50G00064, AA53G00033, AA53G00224, AA53G00383, AA53G00592, AA53G00724, AA53G00775, AA53G01136, AA53G01324, AA53G01330, AA54G00038, AA54G00352, AA57G00015, AA57G00025, AA57G00026, AA57G00472, AA5G00150, AA5G00153, AA5G00190, AA5G00218, AA5G00253, AA60G00001, AA60G00182, AA61G00088, AA61G00220,
AA61G00248, AA62G00001, AA6G00031, AA6G00112, AA6G00345, AA71G00019, AA75G00001, AA77G00025, AA77G00026, AA79G00014, AA7G00054, AA7G00070, AA7G00089, AA7G00090, AA7G00144, AA81G00067, AA877G00001, AA87G00075, AA87G00082, AA87G00221, AA87G00248, AA8G00223

Targets with a motif in a conserved element (338):
AA26G00782, AA93G00101, AA31G00020, AA32G00672, AA6G00145, AA60G00168, AA15G00279, AA30G00187, AA30G00202, AA8G00231, AA118G00066, AA4G00005, AA57G00335, AA32G00717, AA19G00051, AA46G00215, AA3G00060, AA53G01337, AA29G00170, AA131G00051, AA44G00190, AA46G00181, AA16G00026, AA65G00186, AA57G00142,
AA140G00015, AA42G00037, AA39G00226, AA87G00099, AA84G00015, AA53G00616, AA40G00400, AA54G00051, AA218G00009, AA68G00049, AA26G00394, AA38G00091, AA21G00261, AA26G00089, AA46G00134, AA102G00178, AA26G00475, AA57G00500, AA21G00061, AA42G00019, AA26G00703, AA6G00329, AA66G00022, AA190G00008, AA26G00426,
AA53G00049, AA18G00054, AA61G00683, AA54G00234, AA39G00781, AA38G00037, AA32G01121, AA27G00204, AA65G00066, AA10G00155, AA26G00671, AA25G00162, AA169G00003, AA16G00072, AA61G00227, AA26G00232, AA26G00766, AA11G00036, AA40G00250, AA39G00095, AA53G00623, AA26G00123, AA46G00216, AA57G00175, AA31G00885,
AA56G00010, AA19G00052, AA40G00242, AA53G01294, AA321G00003, AA44G00493, AA10G00374, AA10G00373, AA6G00267, AA4G00151, AA33G00299, AA39G00813, AA31G00122, AA44G00495, AA213G00002, AA96G00068, AA85G00018, AA39G00517, AA30G00168, AA19G00062, AA37G00192, AA27G00182, AA8G00234, AA57G00211, AA52G00057,
AA31G00359, AA102G00104, AA87G00093, AA10G00381, AA13G00050, AA8G00298, AA53G00313, AA5G00073, AA31G00173, AA26G00747, AA30G00100, AA21G00410, AA228G00018, AA47G00003, AA21G00498, AA53G00672, AA26G00076, AA54G00036, AA30G00107, AA93G00065, AA31G00688, AA7G00107, AA324G00003, AA78G00038, AA139G00004,
AA17G00107, AA32G00988, AA12G00078, AA57G00488, AA30G00099, AA29G00163, AA32G00756, AA7G00118, AA39G00622, AA101G00011, AA993G00001, AA21G00497, AA39G00283, AA12G00012, AA54G00250, AA32G01116, AA9G00086, AA33G00259, AA40G00340, AA37G00191, AA32G00566, AA32G00326, AA21G00051, AA31G00890, AA102G00033,
AA18G00231, AA21G00472, AA31G00626, AA61G00053, AA30G00182, AA40G00379, AA13G00026, AA90G00060, AA26G00481, AA1G00053, AA78G00037, AA4G00212, AA4G00139, AA87G00376, AA8G00011, AA40G00608, AA57G00432, AA27G00069, AA17G00036, AA47G00002, AA53G01016, AA32G00565, AA32G00991, AA42G00045, AA205G00004,
AA21G00050, AA31G00299, AA6G00242, AA44G00357, AA40G00341, AA61G00047, AA6G00033, AA17G00031, AA29G00332, AA304G00006, AA61G00519, AA57G00329, AA54G00431, AA5G00012, AA26G00686, AA53G00023, AA8G00361, AA123G00084, AA26G00229, AA53G00254, AA15G00132, AA18G00196, AA26G00264, AA4G00261, AA15G00112,
AA19G00404, AA40G00569, AA26G00502, AA26G00393, AA16G00084, AA26G00074, AA4G00153, AA43G00102, AA10G00315, AA31G00882, AA105G00024, AA60G00009, AA31G00503, AA7G00052, AA52G00040, AA32G00719, AA26G00783, AA55G00009, AA60G00025, AA39G00205, AA32G01115, AA18G00112, AA53G00942, AA5G00266, AA87G00035,
AA31G00023, AA53G00314, AA246G00008, AA21G00248, AA31G00061, AA26G00776, AA31G00869, AA39G00386, AA123G00161, AA8G00230, AA54G00376, AA4G00262, AA92G00003, AA85G00015, AA32G01144, AA20G00069, AA10G00018, AA26G00497, AA13G00046, AA10G00067, AA2G00044, AA1G00037, AA2G00086, AA64G00022, AA688G00001,
AA21G00002, AA26G00040, AA8G00161, AA29G00240, AA111G00006, AA11G00066, AA44G00494, AA21G00444, AA53G00923, AA30G00179, AA89G00031, AA26G00268, AA704G00001, AA3G00103, AA61G00622, AA221G00010, AA29G00134, AA26G00427, AA59G00020, AA4G00144, AA54G00004, AA96G00024, AA394G00010, AA57G00357, AA65G00277,
AA44G00575, AA31G00408, AA26G00571, AA65G00303, AA44G00016, AA303G00008, AA68G00053, AA30G00257, AA39G00304, AA394G00011, AA46G00119, AA30G00358, AA30G00094, AA5G00013, AA65G00253, AA31G00477, AA53G01376, AA30G00371, AA26G00567, AA4G00021, AA30G00016, AA39G00217, AA39G00252, AA40G00038, AA41G00046,
AA19G00174, AA26G00821, AA39G00101, AA38G00011, AA30G00276, AA39G00489, AA32G00475, AA26G00041, AA21G00499, AA39G00328, AA31G00364, AA31G00506, AA40G00249, AA6G00225, AA31G00700, AA12G00013, AA110G00013, AA464G00002, AA31G00062, AA87G00098, AA32G00002, AA12G00047, AA26G00083, AA53G01019, AA53G00299,
AA61G00544, AA25G00052, AA56G00066, AA40G00218, AA6G00271, AA29G00226, AA6G00266, AA33G00261, AA39G00150, AA29G00039, AA21G00342, AA87G00080, AA5G00072

Regulon: AA45G00023 targets
